EMBL GEMs Dictyoglomus thermophilum H 6 12 H 6 12 ATCC 35947, a genome-scale metabolic model of Dictyoglomus thermophilum H 6 12 H 6 12 ATCC 35947: subsystems with one or two reactions
The model file names no subsystems; reactions are grouped by the subsystem or pathway that their identifiers have in BiGG, VMH, KEGG or MetaCyc, so a group may be only a fragment of its pathway.

Aromatic Acid Breakdown
- H+ [periplasm] + 3 Hydroxyphenylacetic acid [periplasm] -> H+ [cytosol] + 3 Hydroxyphenylacetic acid [cytosol]. HPA permease, encoded by WP_012547967.1.
- H+ + NADH + O2 + 3 Hydroxyphenylacetic acid -> H2O + NAD+ + 3-4-Dihydroxyphenylacetate in the cytosol. HPA monooxygenase (EC 1.14.14.9), no gene assigned.

Transport, Outer Membrane
- 4-Hydroxybenzoate [extracellular space] <-> 4-Hydroxybenzoate [periplasm]. 4-Hydroxybenzoate transport (extracellular), no gene assigned.

Vitamins & Cofactor Biosynthesis
- Acyl carrier protein + H2O -> Apoprotein + H+ + Pantetheine 4'-phosphate in the cytosol. [acyl-carrier-protein] phosphodiesterase (EC 3.1.4.14), no gene assigned.

Alternate Carbon, Butanediol Metabolism
- CoA + NAD+ + R Acetoin -> Acetaldehyde + Acetyl-CoA + H+ + NADH in the cytosol. Acetoin dehydrogenase, no gene assigned.

Pyruvate Met
- Acetyl phosphate + H2O -> Acetate + H+ + Phosphate in the cytosol. Acylphosphatase (2) (EC 3.6.1.7), encoded by WP_012547838.1.

Nucleotides
- DAMP + DATP <-> 2 DADP in the cytosol. Adenylate kinase (d form), encoded by WP_012548242.1.

Thiamine metabolism
- 5-amino-1-(5-phospho-D-ribosyl)imidazole + 2 H+ -> 4-Amino-5-hydroxymethyl-2-methylpyrimidine + Glycolaldehyde + Phosphate in the cytosol. 4 amino 5 hydroxymethyl 2 methylpyrimidine synthetase, encoded by WP_012547463.1.

Glycerolipid metabolism
- D-Glyceraldehyde + H+ + NADPH -> Glycerol + NADP+ in the cytosol. Alcohol dehydrogenase  glycerol  NADP (EC 1.1.1.72), encoded by WP_012546962.1 or WP_012548527.1.

Methylglyoxal Metabolism
- Dihydroxyacetone phosphate -> Methylglyoxal + Phosphate in the cytosol. Methylglyoxal synthase (EC 4.2.3.3), encoded by WP_012547392.1 or WP_012547521.1 (can also be spontaneous).
- H+ + Methylglyoxal + NADPH -> Acetol + NADP+ in the cytosol. Aldose reductase (methylglyoxal) (EC 1.1.1.-), encoded by WP_012547293.1 or WP_012548195.1.

Starch metabolism
- 199 H2O + Amylose (n=300 repeat units, alpha-1,4-glc) -> 100 D-Glucose + 100 Maltose in the extracellular space. Amylose hydrolysis by alpha-1,4-amylase, encoded by WP_012547671.1.

Phenylalanine, tyrosine and tryptophan biosynthesis
- Chorismate + Ammonium -> Anthranilate + H+ + H2O + Pyruvate in the cytosol. Anthranilate synthase 2 (EC 4.1.3.27), encoded by WP_012546984.1 and WP_012548222.1.

Starch and sucrose metabolism
- H2O + Cellobiose -> 2 D-Glucose in the cytosol. Beta-glucosidase (EC 3.2.1.74), encoded by WP_012548073.1 or WP_041723615.1.
- H2O + Maltose -> 2 D-Glucose in the cytosol. Alpha glucosidase (EC 3.2.1.20), encoded by WP_012548332.1.

Butanoate metabolism
- NAD+ + R R 2 3 Butanediol <-> H+ + NADH + R Acetoin in the cytosol. R R  butanediol dehydrogenase (EC 1.1.1.4), encoded by WP_012547293.1.
- CO2 + H2O <-> H+ + Bicarbonate in the cytosol. HCO3 equilibration reaction (EC 4.2.1.1), spontaneous (no gene).

Oxidative Phosphorylation
- ATP [cytosol] + H2O [cytosol] + Calcium [extracellular space] -> ADP [cytosol] + Calcium [cytosol] + H+ [cytosol] + Phosphate [cytosol]. Calcium transport via ABC system (EC 3.6.3.8), no gene assigned.
- H+ + NADPH + Oxidized thioredoxin -> NADP+ + Reduced thioredoxin in the cytosol. Thioredoxin reductase (NADPH) (EC 1.8.1.9), encoded by WP_012548176.1.

Cellulose Metabolism
- Phosphate + Cellobiose <-> D-Glucose 1-phosphate + D-Glucose in the cytosol. Cellobiose phosphorylase (EC 2.4.1.20), encoded by WP_012548338.1.
- 124 H2O + Celluose (n=500 repeating units, beta-1,4 glc) -> 125 Cellulose (n=4 repeating units) in the extracellular space. Endoglucanase (beta-1,4 glc) (extracellular), encoded by WP_012547743.1.

Secondary transporters
- 2-Dehydro-3-deoxy-D-gluconate [extracellular space] + H+ [extracellular space] <-> 2-Dehydro-3-deoxy-D-gluconate [cytosol] + H+ [cytosol]. 2-dehydro-3-deoxy-D-gluconate transport via proton symport, reversible, no gene assigned.
- H+ [extracellular space] + D-Sorbitol [extracellular space] -> H+ [cytosol] + D-Sorbitol [cytosol]. D sorbitol transport in via proton symport, no gene assigned.

Folate biosynthesis
- Dihydroneopterin -> Glycolaldehyde + 2 Amino 4 hydroxy 6 hydroxymethyl 7 8 dihydropteridine in the cytosol. Dihydroneopterin aldolase, encoded by WP_012548184.1.

Pyrimidine catabolism
- 5,6-dihydrouracil + NADP+ <-> H+ + NADPH + Uracil in the cytosol. Dihydrouracil dehydrogenase (NADP) (EC 1.3.1.2), encoded by WP_012548399.1.

Phosphate and sulfur
- O2 + Flavin mononucleotide reduced + Sulfoacetate -> FMN + Glyoxylate + H+ + H2O + Sulfite in the cytosol. FMN dependent monooxygenase  sulfoacetate, no gene assigned.

Membrane bioenergetics
- FMN + H+ + NADPH -> NADP+ + Flavin mononucleotide reduced in the cytosol. FMN reductase  NADPH dependent, encoded by WP_012548520.1.

Glycine, serine and threonine metabolism
- Glycine + H+ + Lipoylprotein -> CO2 + S Aminomethyldihydrolipoylprotein in the cytosol. Glycine-cleavage complex (EC 1.4.4.2), no gene assigned.

One carbon pool by folate
- 5,6,7,8-Tetrahydrofolate + S Aminomethyldihydrolipoylprotein -> 5,10-Methylenetetrahydrofolate + Ammonium + Dihydrolipolprotein in the cytosol. Glycine cleavage complex (EC 2.1.2.10), encoded by WP_012548530.1 or (WP_012547677.1 and WP_012548530.1).

Glycogen Metabolism
- 1124 H2O + Glycogen (n=1500 repeat units) (glc alpha 1,4/6 glc) -> 750 D-Glucose + 375 Maltose in the extracellular space. Glycogen hydrolysis by samylases, encoded by WP_012547671.1.

Glyoxylate and dicarboxylate metabolism
- Glycolate + O2 -> Glyoxylate + Hydrogen peroxide in the cytosol. Glycolate oxidase (EC 1.1.3.15), no gene assigned.
- Glyoxylate + L-Serine <-> Glycine + Hydroxypyruvate in the cytosol. Serine-glyoxilate aminotransferase (EC 2.6.1.45), encoded by WP_012547873.1.

Tyrosine metabolism
- 2-Hydroxyhepta-2-4-dienedioate <-> 2-Oxohept-3-ene-1,7-dioate in the cytosol. 2-hydroxyhepta-2,4-diene-1,7-dioate isomerase, encoded by WP_012548536.1 or WP_081428045.1.
- H2O + 2-Oxohept-3-ene-1,7-dioate -> 2,4-Dihydroxyhept-2-enedioate in the cytosol. 2-oxo-hept-3-ene-1,7-dioate hydratase (EC 4.2.1.-), no gene assigned.

Central Metabolism
- Myo-Inositol + NAD+ -> H+ + NADH + 2-Inosose in the cytosol. Inositol 2-dehydrogenase (EC 1.1.1.18), encoded by WP_012547151.1.
- ATP + Phosphate + Pyruvate -> AMP + H+ + Phosphoenolpyruvate + Diphosphate in the cytosol. Pyruvate,phosphate dikinase. (EC 2.7.9.1), encoded by WP_012548733.1.

Laminarine Metabolism
- H2O + Laminaribiose -> 2 D-Glucose in the cytosol. Laminaribiase, encoded by WP_012548073.1 or WP_041723615.1.
- 14 H2O + Laminarin (n=30 repeat units, beta -1,3 glc) -> 15 Laminaribiose in the extracellular space. Laminarinase (extracellular), encoded by WP_012547404.1.

Fructose and mannose metabolism
- GTP + H+ + D-Mannose 1-phosphate -> GDP-D-mannose + Diphosphate in the cytosol. Mannose 1 phosphate guanylyltransferase (EC 2.7.7.13), encoded by WP_012548037.1.
- NAD+ + D-Sorbitol -> D-Fructose + H+ + NADH in the cytosol. D sorbitol dehydrogenase  D fructose producing (EC 1.1.1.15), encoded by WP_012547293.1.

Polyprenyl Metabolism
- 2-C-methyl-D-erythritol 2,4-cyclodiphosphate + H+ -> 1-hydroxy-2-methyl-2-(E)-butenyl 4-diphosphate + H2O in the cytosol. 2C-methyl-D-erythritol 2,4 cyclodiphosphate dehydratase, encoded by WP_012547290.1.

Vitamins and Cofactor Biosynthesis
- 2-C-methyl-D-erythritol 2,4-cyclodiphosphate + H+ + Ferredoxin (reduced form 4:2) -> 1-hydroxy-2-methyl-2-(E)-butenyl 4-diphosphate + H2O + Ferredoxin (oxidized form 4:2) in the cytosol. 2C-methyl-D-erythritol 2,4 cyclodiphosphate dehydratase, encoded by WP_012547290.1.

Photosynthesis
- H+ + NADPH + 0.5 O2 -> H2O + NADP+ in the cytosol. Mehler reaction (EC 1.6.3.2), encoded by WP_012547815.1.

Inositol phosphate metabolism
- D-Glucose 6-phosphate -> 1D-myo-Inositol 1-phosphate in the cytosol. Myo Inositol 1 phosphate synthase (EC 5.5.1.4), no gene assigned.

Mannitol Metabolism
- NAD+ + D-Mannitol -> D-Fructose + H+ + NADH in the cytosol. Mannitol dehydrogenase (fructose) (EC 1.1.1.67), encoded by WP_012547293.1.
- NAD+ + D-Mannitol <-> H+ + D-Mannose + NADH in the cytosol. Mannitol dehydrogenase (EC 1.1.1.255), encoded by WP_012547293.1.

Wood Ljungadhl Pathway
- H+ + 5,10-Methylenetetrahydrofolate + 2 NADH + Ferredoxin (oxidized form 4:2) <-> 5-Methyltetrahydrofolate + 2 NAD+ + Ferredoxin (reduced form 4:2) in the cytosol. 5,10-methylenetetrahydrofolate reductase (Ferredoxin) Electron bifurcating, encoded by WP_012546904.1 and WP_012548583.1.

Nicotinate and nicotinamide metabolism
- H+ + Nicotinate + 5-Phospho-alpha-D-ribose 1-diphosphate -> Nicotinate D-ribonucleotide + Diphosphate in the cytosol. NAPRTase (EC 2.4.2.11), encoded by WP_012547908.1.

Biomass and maintenance functions
- ATP + H2O -> ADP + H+ + Phosphate in the cytosol. Nucleoside-triphosphatase (ATP) (EC 3.6.4.9), encoded by WP_012547179.1 or WP_012548341.1 or WP_012548685.1.
- ATP + H2O -> ADP + H+ + Phosphate in the cytosol. ATP maintenance requirement (EC 3.6.1.15, 3.6.1.3, 3.6.1.5), spontaneous (no gene).

Gluconeogenesis
- H+ + Pyruvate + Lipoamide -> CO2 + S-Acetyldihydrolipoamide in the cytosol. Pyruvate dehydrogenase (lipoamide) (EC 1.2.4.1), no gene assigned.
- CoA + S-Acetyldihydrolipoamide <-> Acetyl-CoA + Dihydrolipoamide in the cytosol. Pyruvate dehydrogenase (dihydrolipoamide) reversible (EC 2.3.1.12), encoded by WP_012548607.1.

TCA cycle
- NAD+ + Dihydrolipoamide -> H+ + NADH + Lipoamide in the cytosol. Pyruvate dehydrogenase (dihydrolipoamide dehydrogenase) reversible (EC 1.8.1.4), encoded by WP_012547801.1.

Nucleotides and nucleic acids
- ATP + N2-Formyl-N1-(5-phospho-D-ribosyl)glycinamide + L-Glutamine + H2O -> ADP + 2-(Formamido)-N1-(5-phospho-D-ribosyl)acetamidine + L-Glutamate + 2 H+ + Phosphate in the cytosol. Phosphoribosylformylglycinamidine synthase (EC 6.3.5.3), encoded by WP_012547310.1 and WP_012548165.1 and WP_012548456.1.
- ATP + 2-(Formamido)-N1-(5-phospho-D-ribosyl)acetamidine -> ADP + 5-amino-1-(5-phospho-D-ribosyl)imidazole + H+ + Phosphate in the cytosol. Phosphoribosylaminoimidazole synthetase (EC 6.3.3.1), encoded by WP_012547159.1.

Vitamin B6 metabolism
- O2 + Pyridoxine -> Hydrogen peroxide + Pyridoxal in the cytosol. Pyridoxine oxidase (EC 1.4.3.5), encoded by WP_012547098.1.

Pyridoxine Metabolism
- 2 Hydrogen peroxide + Pyridoxamine -> 2 H2O + Ammonium + 0.5 O2 + Pyridoxal in the cytosol. Pyridoxal oxidase (EC 1.4.3.5), no gene assigned.

ATP-driven transport
- ATP [cytosol] + H2O [cytosol] + Raffinose [extracellular space] -> ADP [cytosol] + H+ [cytosol] + Phosphate [cytosol] + Raffinose [cytosol]. Raffinose transport via ABC system (import), encoded by WP_012547440.1 and WP_012548325.1 and WP_041723199.1.
- ATP [cytosol] + H2O [cytosol] + L-Threonine [extracellular space] -> ADP [cytosol] + H+ [cytosol] + Phosphate [cytosol] + L-Threonine [cytosol]. L-threonine transport via ABC system, encoded by WP_012547107.1 and WP_012547564.1 and WP_012547712.1 and WP_012547828.1 and WP_012548462.1.

Raffinose Metabolism
- H2O + Raffinose -> D-Fructose + Melibiose in the cytosol. Raffinose hydrolyzing enzyme (EC 3.2.1.26), encoded by WP_012548155.1.

Pentose and glucuronate interconversions
- ATP + D-Ribulose -> ADP + H+ + D-Ribulose 5-phosphate in the cytosol. RBK Dr (EC 2.7.1.16, 2.7.1.47), encoded by WP_012548334.1.

PEP-dependent transporter
- Phosphoenolpyruvate [cytosol] + D-Sorbitol [extracellular space] -> Pyruvate [cytosol] + D-Sorbitol 6-phosphate [cytosol]. D-sorbitol transport via PEP:Pyr PTS, no gene assigned.

Alanine, aspartate and glutamate metabolism
- Pyruvate + L-Serine <-> L-Alanine + Hydroxypyruvate in the cytosol. Serine-pyruvate aminotransferase (EC 2.6.1.51), encoded by WP_012547873.1.

Oxidoreduction of electron transfer metabolites
- H+ + NADPH + Succinyl-CoA <-> CoA + NADP+ + Succinic semialdehyde in the cytosol. Succinyl-coA reductase (NADPH) (EC 1.2.1.76), no gene assigned.

SUCC transport
- ATP [cytosol] + H2O [cytosol] + Succinate [extracellular space] -> ADP [cytosol] + H+ [cytosol] + Phosphate [cytosol] + Succinate [cytosol]. Succinate transport via ABC system, encoded by WP_012548181.1.

FUM transport
- Succinate [cytosol] + Fumarate [extracellular space] <-> Fumarate [cytosol] + Succinate [extracellular space]. Succinate:fumarate antiporter, no gene assigned.

Lipopolysaccharide biosynthesis
- DTDP-L-rhamnose + NADP+ <-> DTDP-4-dehydro-6-deoxy-L-mannose + H+ + NADPH in the cytosol. DTDP-4-dehydrorhamnose reductase (EC 1.1.1.133), encoded by WP_012547086.1.

Glycine, serine, alanine, and threonine metabolism
- L-Allo-threonine -> Acetaldehyde + Glycine in the cytosol. L-allo-Threonine Aldolase (EC 4.1.2.5), encoded by WP_012547255.1 or WP_012548053.1.
- L-Threonine -> Acetaldehyde + Glycine in the cytosol. Threonine aldolase (EC 4.1.2.5), encoded by WP_012547255.1 or WP_012548053.1.

Tryptophan metabolism
- 2-Oxoglutarate + L-Tryptophan <-> L-Glutamate + Indolepyruvate in the cytosol. Tryptophan transaminase (EC 2.6.1.27), encoded by WP_012547302.1 or WP_012548182.1.

Aminosugar metabolism
- H2O + UDP-N-acetyl-D-glucosamine -> N-Acetyl-D-mannosamine + H+ + UDP in the cytosol. UDP-N-acetyl-D-glucosamine 2-epimerase (Hydrolysis) (EC 5.1.3.7), encoded by WP_012547863.1 or WP_012548010.1.

UREA CYCLE
- 2 H+ + H2O + Urea -> CO2 + 2 Ammonium in the cytosol. Urease (EC 3.5.1.5), no gene assigned.